A KEGG organism pathway
Organism: Parageobacillus toebii NBRC 107807 (Prokaryotes > Bacteria > Bacilli > Parageobacillus)
Genes are placed on KEGG's reference pathway by orthology. The organism may not use every step.

Reactions
* Formamide => Ammonia. Formamide + H2O <=> Formate + Ammonia (R00524, EC 3.5.1.49). Catalysed by formamidase: DER53_11180.
* alpha-Aminopropiononitrile => Alanine. alpha-Aminopropiononitrile + 2 H2O <=> Alanine + Ammonia (R03542, EC 3.5.5.1). Catalysed by nitrilase: DER53_11320, DER53_11790.
* gamma-Amino-gamma-cyanobutanoate => Glutamate. gamma-Amino-gamma-cyanobutanoate + 2 H2O <=> Glutamate + Ammonia (R01887, EC 3.5.5.1). Catalysed by nitrilase: DER53_11320, DER53_11790.
* L-Asparagine => L-Aspartate. L-Asparagine + H2O <=> L-Aspartate + Ammonia (R00485, EC 3.5.1.1). Catalysed by L-asparaginase: DER53_15735.
* 3-Cyano-L-alanine => gamma-Glutamyl-beta-cyanoalanine. 3-Cyano-L-alanine + L-Glutamate <=> gamma-Glutamyl-beta-cyanoalanine + H2O (R03970, EC 2.3.2.2). Catalysed by gamma-glutamyltranspeptidase / glutathione hydrolase: DER53_03940.
* 3-Aminopropiononitrile => gamma-Glutamyl-beta-aminopropiononitrile. 3-Aminopropiononitrile + L-Glutamate <=> gamma-Glutamyl-beta-aminopropiononitrile + H2O (R03971, EC 2.3.2.2). Catalysed by gamma-glutamyltranspeptidase / glutathione hydrolase: DER53_03940.
* Glycine <=> L-Serine. 5,10-Methylenetetrahydrofolate + Glycine + H2O <=> Tetrahydrofolate + L-Serine (R00945, EC 2.1.2.1). Catalysed by glycine hydroxymethyltransferase: DER53_04080.

This pathway is Cyanoamino acid metabolism - Parageobacillus toebii NBRC 107807.
KEGG pathway ptb00460
Class: Metabolism > Metabolism of other amino acids
